# Fanconi anemia pathway - Lottia gigantea (owl limpet)
KEGG pathway lgi03460
Organism: Lottia gigantea (owl limpet) (Eukaryotes > Animals > other Protostomes > Mollusks)
The steps and any description are KEGG's general ones. This genome's genes are matched to them by orthology.
Class: Genetic Information Processing > Replication and repair

[Interactions and regulation (reference wiring, genes placed by orthology)]
  The complex of LOTGIDRAFT_239031 [ATRIP] + LOTGIDRAFT_190706 [ATR] phosphorylates LOTGIDRAFT_127429 [FANCM], LOTGIDRAFT_159082 [FANCA] and LOTGIDRAFT_115514 [FANCI].
  LOTGIDRAFT_127429 [FANCM] binds LOTGIDRAFT_220534 [FAAP24] and LOTGIDRAFT_59040 [APITD1].
  LOTGIDRAFT_220534 [FAAP24] binds LOTGIDRAFT_135529 [TELO2].
  LOTGIDRAFT_135529 [TELO2] activates LOTGIDRAFT_190706 [ATR].
  The complex of LOTGIDRAFT_155173 [USP1] + LOTGIDRAFT_195432 [WDR48] inhibits LOTGIDRAFT_118527 [FANCL].
  The complex of LOTGIDRAFT_127429 [FANCM] + LOTGIDRAFT_118527 [FANCL] + LOTGIDRAFT_159082 [FANCA] + LOTGIDRAFT_122144 [UBE2T] + LOTGIDRAFT_59040 [APITD1] + LOTGIDRAFT_220534 [FAAP24] + LOTGIDRAFT_168394 [HES1] group (LOTGIDRAFT_168394 [HES1], LOTGIDRAFT_168396 [HES1], LOTGIDRAFT_168397 [HES1], LOTGIDRAFT_209713 [HES1]) + LOTGIDRAFT_228273 [FANCE] + LOTGIDRAFT_230586 [FANCF] ubiquitinates LOTGIDRAFT_115514 [FANCI].
  The complex of LOTGIDRAFT_152556 [RMI2] + LOTGIDRAFT_217319 [TOP3]/LOTGIDRAFT_236127 [TOP3] binds LOTGIDRAFT_127429 [FANCM] and LOTGIDRAFT_208727 [RFA1]/LOTGIDRAFT_237715 [RFA2]/LOTGIDRAFT_238696 [RPA3].
  LOTGIDRAFT_144987 [BRIP1] activates the complex of LOTGIDRAFT_141265 [MLH1]/LOTGIDRAFT_141270 [MLH1] + LOTGIDRAFT_108533 [PMS2].
  LOTGIDRAFT_157864 [FAN1] activates the complex of LOTGIDRAFT_141265 [MLH1]/LOTGIDRAFT_141270 [MLH1] + LOTGIDRAFT_108533 [PMS2].

[Genes]
  LOTGIDRAFT_239031: hypothetical protein [K10905]
  LOTGIDRAFT_190706: hypothetical protein [K06640; EC 2.7.11.1]
  LOTGIDRAFT_127429: hypothetical protein [K10896]
  LOTGIDRAFT_220534: hypothetical protein [K10898]
  LOTGIDRAFT_59040: hypothetical protein [K11511]
  LOTGIDRAFT_135529: hypothetical protein [K11137]
  LOTGIDRAFT_168394: hypothetical protein [K06054]
  LOTGIDRAFT_168396: hypothetical protein [K06054]
  LOTGIDRAFT_168397: hypothetical protein [K06054]
  LOTGIDRAFT_209713: hypothetical protein [K06054]
  LOTGIDRAFT_159082: hypothetical protein [K10888]
  LOTGIDRAFT_228273: hypothetical protein [K10892]
  LOTGIDRAFT_230586: hypothetical protein [K10893]
  LOTGIDRAFT_118527: hypothetical protein [K10606; EC 2.3.2.27]
  LOTGIDRAFT_195432: hypothetical protein [K15361]
  LOTGIDRAFT_155173: hypothetical protein [K11832; EC 3.4.19.12]
  LOTGIDRAFT_122144: hypothetical protein [K13960; EC 2.3.2.23]
  LOTGIDRAFT_115514: hypothetical protein [K10895]
  LOTGIDRAFT_144987: hypothetical protein [K15362; EC 5.6.2.3]
  LOTGIDRAFT_157864: hypothetical protein [K15363; EC 3.1.21.-, 3.1.4.1]
  LOTGIDRAFT_141265: hypothetical protein [K08734]
  LOTGIDRAFT_141270: hypothetical protein [K08734]
  LOTGIDRAFT_108533: hypothetical protein [K10858]
  LOTGIDRAFT_170636: hypothetical protein [K03515; EC 2.7.7.-]
  LOTGIDRAFT_107156: hypothetical protein [K02350; EC 2.7.7.7]
  LOTGIDRAFT_107463: hypothetical protein [K02350; EC 2.7.7.7]
  LOTGIDRAFT_222102: hypothetical protein [K03509; EC 2.7.7.7]
  LOTGIDRAFT_176456: hypothetical protein [K03510; EC 2.7.7.7]
  LOTGIDRAFT_219556: hypothetical protein [K03510; EC 2.7.7.7]
  LOTGIDRAFT_126473: hypothetical protein [K03511; EC 2.7.7.7]
  LOTGIDRAFT_159543: hypothetical protein [K16618; EC 2.7.7.7]
  LOTGIDRAFT_152556: hypothetical protein [K15365]
  LOTGIDRAFT_217319: hypothetical protein [K03165; EC 5.6.2.1]
  LOTGIDRAFT_236127: hypothetical protein [K03165; EC 5.6.2.1]
  LOTGIDRAFT_208727: hypothetical protein [K07466]
  LOTGIDRAFT_237715: hypothetical protein [K10739]
  LOTGIDRAFT_238696: hypothetical protein [K10740]
  LOTGIDRAFT_115731: hypothetical protein [K08991; EC 3.1.22.-]
  LOTGIDRAFT_104289: hypothetical protein [K10848; EC 3.1.-.-]
  LOTGIDRAFT_140017: hypothetical protein [K10849]
  LOTGIDRAFT_163304: hypothetical protein [K15078; EC 3.6.1.-]
  LOTGIDRAFT_228558: hypothetical protein [K10484]
